One subsystem of Minicystis-rosea (paromita98/RECONSTRUCTION-OF-GENOME-SCALE-METABOLIC-MODEL), a genome-scale metabolic model of Minicystis rosea: 16 reactions and 3 genes.

- CO2 + H2O + D-Ribulose 1,5-bisphosphate -> 2 H+ + 2 3-Phosphoglycerate in the cytosol. 3-phospho-D-glycerate carboxy-lyase (dimerizing; D-ribulose-1,5-bisphosphate-forming) (EC 4.1.1.39), no gene assigned.
- Phosphate + Adenosine <-> Adenine + Ribose 1-phosphate in the cytosol. Adenosine:phosphate alpha-D-ribosyltransferase (EC 2.4.2.1), encoded by NZ_CP016211_1_1709716_1709021 or NZ_CP016211_1_8798448_8799242.
- Phosphate + Deoxyadenosine <-> Adenine + deoxyribose-1-phosphate in the cytosol. Deoxyadenosine:orthophosphate ribosyltransferase (EC 2.4.2.1), encoded by NZ_CP016211_1_1709716_1709021 or NZ_CP016211_1_8798448_8799242.
- Phosphate + Deoxyguanosine <-> Guanine + deoxyribose-1-phosphate in the cytosol. Deoxyguanosine:orthophosphate ribosyltransferase (EC 2.4.2.2, 2.4.2.4), encoded by NZ_CP016211_1_1277712_1276417 or NZ_CP016211_1_1709716_1709021 or NZ_CP016211_1_8798448_8799242.
- Phosphate + Guanosine <-> Ribose 1-phosphate + Guanine in the cytosol. guanosine:phosphate alpha-D-ribosyltransferase (EC 2.4.2.1), encoded by NZ_CP016211_1_1709716_1709021 or NZ_CP016211_1_8798448_8799242.
- Phosphate + Inosine <-> Ribose 1-phosphate + HYXN in the cytosol. inosine:phosphate alpha-D-ribosyltransferase (EC 2.4.2.1), encoded by NZ_CP016211_1_1709716_1709021 or NZ_CP016211_1_8798448_8799242.
- Phosphate + Deoxyinosine <-> HYXN + deoxyribose-1-phosphate in the cytosol. Deoxyinosine:orthophosphate ribosyltransferase (EC 2.4.2.2, 2.4.2.4), encoded by NZ_CP016211_1_1277712_1276417 or NZ_CP016211_1_1709716_1709021 or NZ_CP016211_1_8798448_8799242.
- Phosphate + Deoxyuridine <-> Uracil + deoxyribose-1-phosphate in the cytosol. deoxyuridine:orthophosphate 2-deoxy-D-ribosyltransferase (EC 2.4.2.2, 2.4.2.4), encoded by NZ_CP016211_1_1277712_1276417 or NZ_CP016211_1_1709716_1709021 or NZ_CP016211_1_8798448_8799242.
- Phosphate + Uridine <-> Uracil + Ribose 1-phosphate in the cytosol. Uridine:phosphate alpha-D-ribosyltransferase (EC 2.4.2.2, 2.4.2.3), encoded by NZ_CP016211_1_1277712_1276417.
- Phosphate + Nebularine <-> Ribose 1-phosphate + Purine in the cytosol. purine-nucleoside:phosphate ribosyltransferase (EC 2.4.2.1), encoded by NZ_CP016211_1_1709716_1709021 or NZ_CP016211_1_8798448_8799242.
- Ribose 1-phosphate + 5-FU <-> Phosphate + 5-Fluorouridine in the cytosol. 5-fluorouridine:phosphate alpha-D-ribosyltransferase (EC 2.4.2.2, 2.4.2.3), encoded by NZ_CP016211_1_1277712_1276417.
- ADP + Ribose 1-phosphate -> AMP + Ribose 1,5-bisphosphate in the cytosol. D-ribose-1-phosphate 5-kinase (ADP) (EC 2.7.1.212), no gene assigned.
- Phosphate + N-Ribosylnicotinamide -> H+ + Nicotinamide + Ribose 1-phosphate in the cytosol. N-Ribosylnicotinamide:orthophosphate ribosyltransferase (EC 2.4.2.1), encoded by NZ_CP016211_1_1709716_1709021 or NZ_CP016211_1_8798448_8799242.
- Phosphate + Nicotinate D-ribonucleoside -> H+ + Ribose 1-phosphate + Niacin in the cytosol. Nicotinate D-ribonucleoside:orthophosphate ribosyltransferase (EC 2.4.2.1), encoded by NZ_CP016211_1_1709716_1709021 or NZ_CP016211_1_8798448_8799242.
- Phosphate + Xanthosine -> Ribose 1-phosphate + XAN in the cytosol. Xanthosine:orthophosphate ribosyltransferase (EC 2.4.2.1), encoded by NZ_CP016211_1_1709716_1709021 or NZ_CP016211_1_8798448_8799242.
- O2 + D-Ribulose 1,5-bisphosphate -> 2 H+ + 3-Phosphoglycerate + 2-Phosphoglycolate in the cytosol. D-Ribulose 1,5-bisphosphate oxygenase (EC 4.1.1.39), no gene assigned.

Subsystem: nucleoside and nucleotide degradation (archaea)